XMP biosynthesis via salvage pathway in Pseudomonas saponiphila

Class: Purine metabolism. Proteins placed by automatic annotation (unreviewed entries).

Sub-pathway: XMP from xanthine
Step 1 of 1: xanthine phosphoribosyltransferase (EC 2.4.2.22). Genes: xpt (SAMN05216178_4507, A0A1H4UKU3)
  XMP + diphosphate = xanthine + 5-phospho-alpha-D-ribose 1-diphosphate [RHEA:10800]
